A KEGG organism pathway
Organism: Pyrobaculum calidifontis (Prokaryotes > Archaea > Thermoproteota > Pyrobaculum)
Projected from a reference pathway through KEGG orthologs, so not all of it need apply to this organism.

Reactions
  4-Aminobutanoate <=> Succinate semialdehyde. 4-Aminobutanoate + 2-Oxoglutarate <=> Succinate semialdehyde + L-Glutamate (R01648, EC 2.6.1.19). Catalysed by 4-aminobutyrate aminotransferase: Pcal_0510.
  L-Glutamate <=> Ammonia + 2-Oxoglutarate. L-Glutamate + NAD+ + H2O <=> 2-Oxoglutarate + Ammonia + NADH + H+ (R00243, EC 1.4.1.2). Catalysed by glutamate dehydrogenase: Pcal_1031.
  L-Glutamate <=> Ammonia + 2-Oxoglutarate. L-Glutamate + NADP+ + H2O <=> 2-Oxoglutarate + Ammonia + NADPH + H+ (R00248, EC 1.4.1.13). Catalysed by glutamate synthase (NADPH) small chain: Pcal_1108.
  L-Glutamine + 2-Oxoglutarate => L-Glutamate. 2 L-Glutamate + NADP+ <=> L-Glutamine + 2-Oxoglutarate + NADPH + H+ (R00114, EC 1.4.1.13). Catalysed by glutamate synthase (NADPH) small chain: Pcal_1108.
  L-Glutamate => L-Glutamine. ATP + L-Glutamate + Ammonia <=> ADP + Orthophosphate + L-Glutamine (R00253, EC 6.3.1.2). Catalysed by glutamine synthetase: Pcal_1609.
  L-Glutamine => Ammonia + L-Glutamate. L-Glutamine + H2O <=> L-Glutamate + Ammonia (R00256, EC 3.5.1.2, 6.3.5.5). Catalysed by carbamoyl-phosphate synthase large subunit: Pcal_0114; carbamoyl-phosphate synthase small subunit: Pcal_0113; phosphoribosylformylglycinamidine synthase subunit PurQ / glutaminase: Pcal_1887.
  L-Glutamine => Carbamoyl phosphate. 2 ATP + L-Glutamine + HCO3- + H2O <=> 2 ADP + Orthophosphate + L-Glutamate + Carbamoyl phosphate (R00575, EC 6.3.5.5). Catalysed by carbamoyl-phosphate synthase large subunit: Pcal_0114; carbamoyl-phosphate synthase small subunit: Pcal_0113.
  L-Glutamine => D-Glucosamine 6-phosphate. L-Glutamine + D-Fructose 6-phosphate <=> L-Glutamate + D-Glucosamine 6-phosphate (R00768, EC 2.6.1.16). Catalysed by glutamine---fructose-6-phosphate transaminase (isomerizing): Pcal_1000.
  L-Glutamine => 5-Phosphoribosylamine. 5-Phosphoribosylamine + Diphosphate + L-Glutamate <=> L-Glutamine + 5-Phospho-alpha-D-ribose 1-diphosphate + H2O (R01072, EC 2.4.2.14). Catalysed by amidophosphoribosyltransferase: Pcal_1884, Pcal_1893.
  L-Alanine => Pyruvate. L-Alanine + Glyoxylate <=> Pyruvate + Glycine (R00369, EC 2.6.1.44). Catalysed by alanine-glyoxylate transaminase / serine-glyoxylate transaminase / serine-pyruvate transaminase: Pcal_1612.
  L-Aspartate <=> Oxaloacetate. L-Aspartate + 2-Oxoglutarate <=> Oxaloacetate + L-Glutamate (R00355, EC 2.6.1.1). Catalysed by aspartate aminotransferase: Pcal_0962, Pcal_0914.
  L-Asparagine => L-Aspartate. L-Asparagine + H2O <=> L-Aspartate + Ammonia (R00485, EC 3.5.1.1). Catalysed by L-asparaginase / beta-aspartyl-peptidase: Pcal_0970.
  L-Aspartate <=> L-Asparagine. ATP + L-Aspartate + L-Glutamine + H2O <=> AMP + Diphosphate + L-Asparagine + L-Glutamate (R00578, EC 6.3.5.4). Catalysed by asparagine synthase (glutamine-hydrolysing): Pcal_1537.
  L-Aspartate => N6-(1,2-Dicarboxyethyl)-AMP. GTP + IMP + L-Aspartate <=> GDP + Orthophosphate + N6-(1,2-Dicarboxyethyl)-AMP (R01135, EC 6.3.4.4). Catalysed by adenylosuccinate synthase: Pcal_0128.
  N6-(1,2-Dicarboxyethyl)-AMP => Fumarate. N6-(1,2-Dicarboxyethyl)-AMP <=> Fumarate + AMP (R01083, EC 4.3.2.2). Catalysed by adenylosuccinate lyase: Pcal_0129.
  L-Aspartate => N-Carbamoyl-L-aspartate. Carbamoyl phosphate + L-Aspartate <=> Orthophosphate + N-Carbamoyl-L-aspartate (R01397, EC 2.1.3.2). Catalysed by aspartate carbamoyltransferase catalytic subunit: Pcal_2154; aspartate carbamoyltransferase regulatory subunit: Pcal_1776.
  L-Aspartate => N-(L-Arginino)succinate. ATP + L-Citrulline + L-Aspartate <=> AMP + Diphosphate + N-(L-Arginino)succinate (R01954, EC 6.3.4.5). Catalysed by argininosuccinate synthase: Pcal_0370.
  N-(L-Arginino)succinate => Fumarate. N-(L-Arginino)succinate <=> Fumarate + L-Arginine (R01086, EC 4.3.2.1). Catalysed by argininosuccinate lyase: Pcal_0368.

Compounds on the reference map, across all species
Ammonia; Pyruvate; L-Glutamate; 2-Oxoglutarate; Oxaloacetate; L-Alanine; Succinate; L-Aspartate; L-Glutamine; Fumarate; L-Asparagine; Carbamoyl phosphate; Succinate semialdehyde; 4-Aminobutanoate; D-Glucosamine 6-phosphate; D-Aspartate; N-Carbamoyl-L-aspartate; 2-Oxoglutaramate; N-Acetyl-L-aspartate; 2-Oxosuccinamate; 5-Phosphoribosylamine; N-(L-Arginino)succinate; N6-(1,2-Dicarboxyethyl)-AMP; (S)-1-Pyrroline-5-carboxylate

This pathway is Alanine, aspartate and glutamate metabolism - Pyrobaculum calidifontis.
KEGG pathway pcl00250
Class: Metabolism > Amino acid metabolism
